Bacterial secretion system - Deinococcus peraridilitoris
KEGG pathway dpd03070
Organism: Deinococcus peraridilitoris (Prokaryotes > Bacteria > Deinococcota > Deinococcus)
Genes are placed on KEGG's reference pathway by orthology. The organism may not use every step.
Only part of this genome's gene assignments is listed here.
Class: Environmental Information Processing > Membrane transport

Gram-negative bacteria secrete a wide range of proteins whose functions include biogenesis of organelles, such as pilli and flagella, nutrient acquisition, virulence, and efflux of drugs and other toxins. Six distinct secretion systems have been shown to mediate protein export through the inner and outer membranes of Gram-negative bacteria. These pathways are highly conserved throughout the Gram-negative bacterial species. In Gram-positive bacteria, secreted proteins are commonly translocated across the single membrane by the Sec pathway or the two-arginine (Tat) pathway.

Genes
Deipe_3772: signal recognition particle-docking protein FtsY [K03110]
